EMBL GEMs Pedobacter cryoconitis PAMC 27485: Oxidative Phosphorylation
Organism: Pedobacter cryoconitis PAMC 27485
13 reactions and 18 genes.
The model file names no subsystems; reactions are grouped by the subsystem or pathway that their identifiers have in BiGG, VMH, KEGG or MetaCyc, so a group may be only a fragment of its pathway.

1. Glucose dehydrogenase (ubiquinone-8 as acceptor) (periplasm)
   Ubiquinone-8 [cytosol] + D-Glucose [periplasm] + H2O [periplasm] → Ubiquinol-8 [cytosol] + D-Gluconate [periplasm] + H+ [periplasm]
   Genes: WP_084359563.1

2. L-Lactate dehydrogenase (ubiquinone), EC 1.1.2.3
   L-Lactate + Ubiquinone-8 → Pyruvate + Ubiquinol-8  (cytosol)
   Genes: (WP_068399124.1 and WP_068404667.1 and WP_068404943.1) or (WP_068399124.1 and WP_068404667.1 and WP_068405596.1)

3. Pyruvate oxidase
   H2O + Pyruvate + Ubiquinone-8 → Acetate + CO2 + Ubiquinol-8  (cytosol)
   Genes: WP_068400752.1

4. L-Lactate dehydrogenase (menaquinone), EC 1.1.2.3
   L-Lactate + Menaquinone 8 → Menaquinol 8 + Pyruvate  (cytosol)
   Genes: (WP_068399124.1 and WP_068404667.1 and WP_068404943.1) or (WP_068399124.1 and WP_068404667.1 and WP_068405596.1)

5. NADH dehydrogenase (menaquinone-8 & 0 protons)
   H+ + Menaquinone 8 + NADH → Menaquinol 8 + NAD+  (cytosol)
   Genes: WP_068398276.1 or WP_068401725.1

6. NADH dehydrogenase (ubiquinone-8 )
   H+ + NADH + Ubiquinone-8 → NAD+ + Ubiquinol-8  (cytosol)
   Genes: WP_068398276.1 or WP_068401725.1

7. NADPH Quinone Reductase (Ubiquinone-8)
   H+ + NADPH + Ubiquinone-8 → NADP+ + Ubiquinol-8  (cytosol)
   Genes: WP_068395290.1

8. NADPH Quinone Reductase (Menaquinone-8)
   H+ + Menaquinone 8 + NADPH → Menaquinol 8 + NADP+  (cytosol)
   Genes: WP_068395290.1

9. QRr
   H+ + NADPH + Ubiquinone → NADP+ + Ubiquinol  (cytosol)
   Genes: WP_068402674.1

10. Thioredoxin reductase (NADPH), EC 1.8.1.9
   H+ + NADPH + Oxidized thioredoxin → NADP+ + Reduced thioredoxin  (cytosol)
   Genes: WP_068396076.1 or WP_068401421.1 or WP_068402076.1 or WP_068402649.1 or WP_068405053.1 or WP_068405946.1 or (WP_068401421.1 and WP_068403141.1) or (WP_068401421.1 and WP_068406182.1)

11. Dimethyl sulfoxide reductase (Demethylmenaquinol 8)
   2-Demethylmenaquinol 8 [cytosol] + Dimethyl sulfoxide [extracellular space] → 2-Demethylmenaquinone 8 [cytosol] + Dimethyl sulfide [extracellular space] + H2O [extracellular space]

12. NADH dehydrogenase (demethylmenaquinone-8 & 0 protons)
   2-Demethylmenaquinone 8 + H+ + NADH → 2-Demethylmenaquinol 8 + NAD+  (cytosol)
   Genes: WP_068398276.1 or WP_068401725.1

13. NADPH Quinone Reductase (2-Demethylmenaquinone-8)
   2-Demethylmenaquinone 8 + H+ + NADPH → 2-Demethylmenaquinol 8 + NADP+  (cytosol)
   Genes: WP_068395290.1